MapMan bin: RNA biosynthesis > RNA polymerase III-dependent transcription > TFIIIe transcription factor complex > component NRPC16/RPC34
Species: Marchantia polymorpha
Database: MapMan bin assignment (MapMan store resource 538)
Identifier: 15.4.5.2
Parent bin: RNA biosynthesis > RNA polymerase III-dependent transcription > TFIIIe transcription factor complex

Genes assigned to this bin (1):
- mapoly0090s0008
